Pyruvate metabolism in Porphyrobacter colymbi JCM 18338
Subsystem of EMBL GEMs Porphyrobacter colymbi JCM 18338, a genome-scale metabolic model of Porphyrobacter colymbi JCM 18338. It holds 7 reactions and 6 genes.
The model file names no subsystems; reactions are grouped by the subsystem or pathway that their identifiers have in BiGG, VMH, KEGG or MetaCyc, so a group may be only a fragment of its pathway.

1. Acetate kinase (ACKr), EC 2.7.2.15
   Acetate + ATP <=> Acetyl phosphate + ADP  (cytosol)
   Genes: WP_086738335.1

2. Acetyl-CoA synthetase (ACS), EC 6.2.1.1
   Acetate + ATP + CoA => Acetyl-CoA + AMP + Diphosphate  (cytosol)
   Genes: WP_086733926.1 or WP_086734607.1

3. Alcohol dehydrogenase (ethanol) (ALCD2x), EC 1.1.1.71
   Ethanol + NAD+ <=> Acetaldehyde + H+ + NADH  (cytosol)
   Genes: WP_086739842.1

4. Aldose reductase (acetol) (ALR3)
   Acetol + H+ + NADPH => (S)-Propane-1,2-diol + NADP+  (cytosol)

5. Lactate racemase (LacR), EC 5.1.2.1
   L-Lactate <=> D-Lactate  (cytosol)

6. D-Lactaldehyde NAD+ oxidoreductase (glutathione-formylating) (LALDO)
   Reduced glutathione + D-Lactaldehyde + NAD+ <=> H+ + (R)-S-Lactoylglutathione + NADH  (cytosol)
   Genes: WP_086733506.1 or WP_086739842.1

7. Oxaloacetate decarboxylase (OAADC), EC 4.1.1.3
   H+ + Oxaloacetate => CO2 + Pyruvate  (cytosol)
   Genes: WP_086733853.1

Genes: WP_086738335.1, WP_086733926.1, WP_086734607.1, WP_086739842.1, WP_086733506.1, WP_086733853.1